Organism: Sphingobacterium humi. Proteins placed by automatic annotation (unreviewed entries).

Sub-pathway: S-adenosyl-L-methionine from L-methionine
Step 1 of 1: methionine adenosyltransferase (EC 2.5.1.6). Genes: metK (GQF63_16185, A0A6N8L2P8)
  L-methionine + ATP + H2O = S-adenosyl-L-methionine + phosphate + diphosphate [RHEA:21080]

Pathway: S-adenosyl-L-methionine biosynthesis (amino-acid biosynthesis) in Sphingobacterium humi.
